Organism: Micromonospora mirobrigensis. Proteins placed by automatic annotation (unreviewed entries).

Member: anhydro-N-acetylmuramic acid kinase (EC 2.7.1.170). Genes: anmK (GA0070564_107190, A0A1C5A206)
  1,6-anhydro-N-acetyl-beta-muramate + ATP + H2O = N-acetyl-D-muramate 6-phosphate + ADP + H(+) [RHEA:24952]

Pathway: peptidoglycan recycling (cell wall biogenesis) in Micromonospora mirobrigensis.
